Organism: Eragrostis curvula
Source: MapMan bin assignment (PLAZA 5.0)

Genes assigned to this bin (3):
- EJB05_55073
- EJB05_42432
- EJB05_16897

MapMan bin: Cell cycle organisation > cell cycle control > regulation > MuvB/DREAM regulatory complexes > component TCX5/6
Identifier: 13.1.2.1.3
Parent bin: Cell cycle organisation > cell cycle control > regulation > MuvB/DREAM regulatory complexes
